Pathway: Pentose and glucuronate interconversions - Acidithiobacillus ferrianus
KEGG pathway afh00040
Organism: Acidithiobacillus ferrianus (Prokaryotes > Bacteria > other Pseudomonadota > Acidithiobacillus)
The steps and any description are KEGG's general ones. This genome's genes are matched to them by orthology.
Only part of this genome's gene assignments is listed here.
Class: Metabolism > Carbohydrate metabolism

Reactions:
- D-Glucose 1-phosphate => UDP-glucose. UTP + D-Glucose 1-phosphate <=> Diphosphate + UDP-glucose (R00289, EC 2.7.7.9). Catalysed by UTP--glucose-1-phosphate uridylyltransferase: galU (GL267_003730), galU (GL267_008975), galU (GL267_011120).
- D-Ribulose 5-phosphate <=> D-Xylulose 5-phosphate (R01529, EC 5.1.3.1). Catalysed by ribulose-phosphate 3-epimerase: rpe (GL267_014845).
